NAD(+) biosynthesis in Pseudovibrio exalbescens

Class: Cofactor biosynthesis. Proteins placed by automatic annotation (unreviewed entries).

Sub-pathway: iminoaspartate from L-aspartate (oxidase route)
Step 1 of 1: L-aspartate oxidase (EC 1.4.3.16). Genes: A3843_17980 (A0A1U7JCR8)
  L-aspartate + O2 = iminosuccinate + H2O2 [RHEA:25876]

Sub-pathway: quinolinate from L-kynurenine
Step 2 of 3: kynureninase (EC 3.7.1.3). Genes: kynU (A3843_06925, A0A1U7JHG3)
  L-kynurenine + H2O = anthranilate + L-alanine + H(+) [RHEA:16813]
  3-hydroxy-L-kynurenine + H2O = 3-hydroxyanthranilate + L-alanine + H(+) [RHEA:25143]

Sub-pathway: quinolinate from iminoaspartate
Step 1 of 1: quinolinate synthase (EC 2.5.1.72). Genes: nadA (A3843_17985, A0A1U7JD33)
  iminosuccinate + dihydroxyacetone phosphate = quinolinate + phosphate + 2 H2O + H(+) [RHEA:25888]

Sub-pathway: nicotinate D-ribonucleotide from quinolinate
Step 1 of 1: nicotinate-nucleotide diphosphorylase (carboxylating) (EC 2.4.2.19). Genes: A3843_17975 (A0A1U7JCS9)
  nicotinate beta-D-ribonucleotide + CO2 + diphosphate = quinolinate + 5-phospho-alpha-D-ribose 1-diphosphate + 2 H(+) [RHEA:12733]

Sub-pathway: deamido-NAD(+) from nicotinate D-ribonucleotide
Step 1 of 1: nicotinate-nucleotide adenylyltransferase (EC 2.7.7.18). Genes: nadD (A3843_08035, A0A1U7JI31)
  nicotinate beta-D-ribonucleotide + ATP + H(+) = deamido-NAD(+) + diphosphate [RHEA:22860]

Sub-pathway: NAD(+) from deamido-NAD(+) (L-Gln route)
Step 1 of 1: NAD(+) synthase (glutamine-hydrolyzing) (EC 6.3.5.1). Genes: nadE (A3843_15100, A0A1U7JEF7)
  deamido-NAD(+) + L-glutamine + ATP + H2O = L-glutamate + AMP + diphosphate + NAD(+) + H(+) [RHEA:24384]
